One CAZy family.
Mechanism: Retaining a
Clan: GH-D
3D Structure Status: ( β / α ) 8 barrel
Catalytic Nucleophile/Base: Asp
Catalytic Proton Donor: Asp

Activities (name, then the residues and bonds around the reacting bond, then the reactant):
EC 4.2.2.13: Exo-1,4-a-D-glucan lyase [aDGlcp 1,4 aDGlcp 1,4 aDGlcp
Characterized enzymes:
α-1,4-glucan lyase isozyme 1 (GLq1;Ag111), EC 4.2.2.13 - Gracilariopsis lemaneiformis; GenBank CAB51910.1; UniProt Q9STC1; PDB 2X2H, 2X2I, 2X2J, 4AMW, 4AMX
α-1,4-glucan lyase isozyme 2 (GLq2;Ag112), EC 4.2.2.13 - Gracilariopsis lemaneiformis; GenBank CAB51911.1; UniProt Q9STC0
α-1,4-glucan lyase isozyme 4 (GLs1;Ag114), EC 4.2.2.13 - Gracilariopsis lemaneiformis; GenBank CAB51909.1; UniProt Q9STC2
α-1,4-glucan lyase isozyme 5 (GLs2;Ag115) (partial), EC 4.2.2.13 - Gracilariopsis lemaneiformis; GenBank CAB51913.1; UniProt Q9STB8

Together, these records describe Glycoside Hydrolase family GH31_11.